MapMan bin: Protein homeostasis > ubiquitin-proteasome system > ubiquitin-fold protein conjugation > Cullin-based ubiquitylation complexes > SKP1-CUL1-FBX (SCF) E3 ubiquitin ligase complexes > UBQ-E2-recruiting component RBX1
Species: Coffea canephora
Database: MapMan bin assignment (PLAZA 5.0)
Identifier: 19.2.2.8.1.3
Parent bin: Protein homeostasis > ubiquitin-proteasome system > ubiquitin-fold protein conjugation > Cullin-based ubiquitylation complexes > SKP1-CUL1-FBX (SCF) E3 ubiquitin ligase complexes

Genes assigned to this bin (3):
- Cc00_g19110
- Cc06_g12220
- Cc11_g00800
